MapMan bin: Protein biosynthesis > ribosome biogenesis > rRNA biosynthesis > ITS2 rRNA removal > rRNA processing factor (APUM24)
Species: Oryza brachyantha
Database: MapMan bin assignment (PLAZA 5.0)
Identifier: 17.1.1.9.3
Parent bin: Protein biosynthesis > ribosome biogenesis > rRNA biosynthesis > ITS2 rRNA removal

Genes assigned to this bin (1):
- LOC102719576 (pumilio homolog 24)
